L-isoleucine biosynthesis in Sphingomonas alpina

Class: Amino-acid biosynthesis. Proteins placed by automatic annotation (unreviewed entries).

Sub-pathway: L-isoleucine from 2-oxobutanoate
Step 1 of 4: acetolactate synthase (EC 2.2.1.6). Genes: ilvN (H3Z74_06860, A0A7H0LMJ4), H3Z74_06865 (A0A7H0LMJ5)
  2 pyruvate + H(+) = (2S)-2-acetolactate + CO2 [RHEA:25249]
Step 2 of 4: ketol-acid reductoisomerase (NADP(+)) (EC 1.1.1.86); ketol-acid reductoisomerase [NAD(P)(+)] (EC 1.1.1.383). Genes: ilvC (H3Z74_06855, A0A7H0LMJ3)
  (2R)-2,3-dihydroxy-3-methylbutanoate + NADP(+) = (2S)-2-acetolactate + NADPH + H(+) [RHEA:22068]
  (2R,3R)-2,3-dihydroxy-3-methylpentanoate + NADP(+) = (S)-2-ethyl-2-hydroxy-3-oxobutanoate + NADPH + H(+) [RHEA:13493]
Step 3 of 4: dihydroxy-acid dehydratase (EC 4.2.1.9). Genes: ilvD (H3Z74_08750, A0A7H0LNG7)
  (2R)-2,3-dihydroxy-3-methylbutanoate = 3-methyl-2-oxobutanoate + H2O [RHEA:24809]
  (2R,3R)-2,3-dihydroxy-3-methylpentanoate = (S)-3-methyl-2-oxopentanoate + H2O [RHEA:27694]
Step 4 of 4: branched-chain-amino-acid transaminase (EC 2.6.1.42). Genes: H3Z74_11725 (A0A7H0LPY6)
  L-isoleucine + 2-oxoglutarate = (S)-3-methyl-2-oxopentanoate + L-glutamate [RHEA:24801]
  L-valine + 2-oxoglutarate = 3-methyl-2-oxobutanoate + L-glutamate [RHEA:24813]
  L-leucine + 2-oxoglutarate = 4-methyl-2-oxopentanoate + L-glutamate [RHEA:18321]
